MapMan bin: Cytoskeleton organisation > actin and tubulin folding > CCT chaperonin folding complex > subunit theta (CCT8)
Species: Prasinoderma coloniale
Database: MapMan bin assignment (PLAZA 5.0)
Identifier: 20.3.1.8
Parent bin: Cytoskeleton organisation > actin and tubulin folding > CCT chaperonin folding complex

Genes assigned to this bin (1):
- PRCOL_00000219
